Organism: Micromonospora endolithica. Proteins placed by automatic annotation (unreviewed entries).

Sub-pathway: XMP from IMP
Step 1 of 1: IMP dehydrogenase (EC 1.1.1.205). Genes: guaB (D7223_19480, A0A3A9Z850)
  IMP + NAD(+) + H2O = XMP + NADH + H(+) [RHEA:11708]

Pathway: XMP biosynthesis via de novo pathway (purine metabolism) in Micromonospora endolithica.
